Degradation of flavonoids - Botrimarina mediterranea
KEGG pathway bmei00946
Organism: Botrimarina mediterranea (Prokaryotes > Bacteria > Planctomycetota > Botrimarina)
Projected from a reference pathway through KEGG orthologs, so not all of it need apply to this organism.
Class: Metabolism > Biosynthesis of other secondary metabolites

Flavonoids are polyphenolic compounds with the C6-C3-C6 skeleton structure. Natural flavonoids, including their O-glycoside and C-glycoside forms, are synthesized as plant secondary metabolites and thus ubiquitously found in foods of plant origin. Because of the potential health benefits of dietary flavonoids, there has been much interest in characterizing the involvement of gut microbiome and identifying key metabolites and their interactions. For example, equol metabolized from soy products is known to have estrogenic activity.

Reactions
Daidzin => Daidzein. Daidzin + H2O <=> Daidzein + beta-D-Glucose (R13051, EC 3.2.1.21). Catalysed by beta-glucosidase: bglX_2 (Spa11_22650), bglX_3 (Spa11_25740), ybbD (Spa11_25860), bglX_4 (Spa11_32890).
Genistin => Genistein. Genistin + H2O <=> Genistein + beta-D-Glucose (R13052, EC 3.2.1.21). Catalysed by beta-glucosidase: bglX_2, bglX_3, ybbD, bglX_4.
Rutin => Isoquercitrin. Rutin + H2O <=> Isoquercitrin + beta-L-Rhamnose (R13063, EC 3.2.1.40). Catalysed by alpha-L-rhamnosidase: Spa11_21590, Spa11_26600, Spa11_38040.
Isoquercitrin => Quercetin. Isoquercitrin + H2O <=> Quercetin + beta-D-Glucose (R13065, EC 3.2.1.21). Catalysed by beta-glucosidase: bglX_2, bglX_3, ybbD, bglX_4.
Naringin => Naringenin 7-O-beta-D-glucoside. Naringin + H2O <=> Naringenin 7-O-beta-D-glucoside + beta-L-Rhamnose (R13064, EC 3.2.1.40). Catalysed by alpha-L-rhamnosidase: Spa11_21590, Spa11_26600, Spa11_38040.
Naringenin 7-O-beta-D-glucoside => Naringenin. Naringenin 7-O-beta-D-glucoside + H2O <=> Naringenin + beta-D-Glucose (R13081, EC 3.2.1.21). Catalysed by beta-glucosidase: bglX_2, bglX_3, ybbD, bglX_4.
